Organism: Fusarium oligoseptatum. Proteins placed by automatic annotation (unreviewed entries).

Sub-pathway: sirohydrochlorin from precorrin-2
Step 1 of 1: precorrin-2 dehydrogenase (EC 1.3.1.76). Genes: CEP52_012733 (A0A428SX13)
  precorrin-2 + NAD(+) = sirohydrochlorin + NADH + 2 H(+) [RHEA:15613]

Pathway: siroheme biosynthesis (porphyrin-containing compound metabolism) in Fusarium oligoseptatum.
